A KEGG organism pathway
Organism: Stenotrophomonas geniculata (Prokaryotes > Bacteria > other Gammaproteobacteria > Stenotrophomonas)
Derived from the reference map by orthology, which does not show that the pathway is active here.

[Reactions]
Penicillin => 6-Aminopenicillanate. Penicillin + H2O <=> Carboxylate + 6-Aminopenicillanate (R02170, EC 3.5.1.11). Catalysed by penicillin G amidase: RKE57_06845.
Penicillin => Penicilloic acid. Penicillin + H2O <=> Penicilloic acid (R06363, EC 3.5.2.6). Catalysed by beta-lactamase class A: blaL2 (RKE57_16355).

The pathway described above: Penicillin and cephalosporin biosynthesis - Stenotrophomonas geniculata
KEGG pathway sgen00311
Class: Metabolism > Biosynthesis of other secondary metabolites
